One subsystem of Path2Models BMID000000141163, a genome-scale metabolic model of Serratia plymuthica (strain AS9): 19 reactions and 41 genes.
The model assigns no subsystems; reactions are grouped by the KEGG pathway of their KEGG reaction, so a group may be only a fragment of its pathway. Arrows are two-way because the pipeline did not curate directions.

reaction | equation | compartment | EC | gene rule | PMID
Butanoyl-CoA:oxygen 2-oxidoreductase | H(+) + crotonoyl-CoA(4-) + FADH2 <=> H(+) + butanoyl-CoA + FAD | intracellular | 1.3.3.6, 1.3.8.1, 1.3.8.7, 1.3.99.-, 1.3.99.2, 1.3.99.3 | fadE | -
butanal:NAD+ oxidoreductase (CoA-acylating) | H(+) + NADH(2-) + butanoyl-CoA <=> butanal + CoA + NAD(+) | intracellular | 1.2.1.10, 1.2.1.57 | adhE | -
(S)-3-Hydroxybutanoyl-CoA:NAD+ oxidoreductase | H(+) + NADH(2-) + acetoacetyl-CoA(4-) <=> (S)-3-hydroxybutanoyl-CoA(4-) + NAD(+) | intracellular | 1.1.1.157, 1.1.1.211, 1.1.1.35 | fadB or fadJ or SERAS9_RS08945 or SERAS9_RS15715 | -
(S)-3-Hydroxybutanoyl-CoA hydro-lyase | H2O + crotonoyl-CoA(4-) <=> (S)-3-hydroxybutanoyl-CoA(4-) | intracellular | 4.2.1.-, 4.2.1.116, 4.2.1.17, 4.2.1.55 | fadB or SERAS9_RS08925 or paaF or fadJ | -
(S)-3-Hydroxybutanoyl-CoA 3-epimerase | (R)-3-hydroxybutanoyl-CoA(4-) <=> (S)-3-hydroxybutanoyl-CoA(4-) | intracellular | 5.1.2.3 | fadB or fadJ | -
(S)-3-Hydroxybutanoyl-CoA:NADP+ oxidoreductase | H(+) + acetoacetyl-CoA(4-) + NADPH <=> (S)-3-hydroxybutanoyl-CoA(4-) + NADP(+) | intracellular | 1.1.1.157, 1.1.1.35 | SERAS9_RS08945 or SERAS9_RS15715 or fadB or fadJ | -
Succinate-semialdehyde:NADP+ oxidoreductase | 2 H(+) + succinate(2-) + NADPH <=> 4-oxobutanoate + H2O + NADP(+) | intracellular | 1.2.1.16, 1.2.1.79 | SERAS9_RS06765 or SERAS9_RS12745 or SERAS9_RS22045 | -
Succinate-semialdehyde:NAD+ oxidoreductase | 2 H(+) + NADH(2-) + succinate(2-) <=> 4-oxobutanoate + H2O + NAD(+) | intracellular | 1.2.1.16, 1.2.1.24 | SERAS9_RS06765 or SERAS9_RS12745 or SERAS9_RS22045 | -
(R,R)-Butane-2,3-diol:NAD+ oxidoreductase | H(+) + NADH(2-) + (R)-acetoin <=> (R,R)-butane-2,3-diol + NAD(+) | intracellular | 1.1.1.4 | SERAS9_RS16455 | -
(R)-Acetoin:NAD+ oxidoreductase | H(+) + NADH(2-) + butane-2,3-dione <=> (R)-acetoin + NAD(+) | intracellular | 1.1.1.303, 1.1.1.4, 1.1.1.5 | SERAS9_RS16455 | -
2-Acetolactate carboxy-lyase | H(+) + 2-acetyllactate <=> CO(2) + (R)-acetoin | intracellular | 4.1.1.5 | budA | -
pyruvate:pyruvate acetaldehydetransferase (decarboxylating) | H(+) + 2 pyruvate <=> CO(2) + 2-acetyllactate | intracellular | 2.2.1.6, 4.1.3.18 | ilvN or ilvB or ilvI or ilvN or SERAS9_RS17420 or alsS or SERAS9_RS20795 or ilvM or ilvG | -
pyruvate:ferredoxin 2-oxidoreductase (CoA-acetylating) | H(+) + CO(2) + reduced ferredoxin + acetyl-CoA(4-) <=> CoA + oxidized ferredoxin + pyruvate | intracellular | 1.2.7.-, 1.2.7.1 | pflB or SERAS9_RS12140 or aceE or lpdA or SERAS9_RS16465 or SERAS9_RS16470 or SERAS9_RS16475 or lpdA or aceF or aceE or SERAS9_RS24365 or nifJ | -
Acetyl-CoA:formate C-acetyltransferase | CoA + pyruvate <=> acetyl-CoA(4-) + formate | intracellular | 1.97.1.4, 2.3.1.54 | pflB or SERAS9_RS12140 or aceE or lpdA or SERAS9_RS16465 or SERAS9_RS16470 or SERAS9_RS16475 or lpdA or aceF or aceE or SERAS9_RS24365 | -
4-aminobutyrate transaminase (pyruvate dependent) | 4-oxobutanoate + L-alanine zwitterion <=> 4-aminobutanoate + pyruvate | intracellular | 2.6.1.-, 2.6.1.96 | SERAS9_RS22050 | -
4-aminobutanoate:2-oxoglutarate aminotransferase | 4-oxobutanoate + L-glutamate <=> 4-aminobutanoate + 2-oxoglutarate | intracellular | 2.6.1.19 | SERAS9_RS22050 | -
Butanoyl-CoA:(acceptor) 2,3-oxidoreductase | H(+) + NADH(2-) + crotonoyl-CoA(4-) <=> butanoyl-CoA + NAD(+) | intracellular | 1.3.1.44, 1.3.8.1, 1.3.99.2 | fadE | -
Succinate:ubiquinone oxidoreductase | succinate(2-) + Ubiquinone <=> Ubiquinol + fumarate(2-) | intracellular | 1.3.5.1 | frdD or frdC or SERAS9_RS01845 or frdA or sdhC or sdhD or sdhA or SERAS9_RS06270 | -
Maleate cis-trans-isomerase | fumarate(2-) <=> maleate(2-) | intracellular | 5.2.1.1 | SERAS9_RS11385 | -

Subsystem: Butanoate metabolism